EMBL GEMs Nocardiopsis potens DSM 45234: genome-scale metabolic model of Nocardiopsis potens DSM 45234
Built automatically with CarveMe from the RefSeq genome (Machado et al. 2018, PMID 30192979).

The model has 1745 reactions, 1210 metabolites and 1021 genes. Metabolites by compartment: cytosol 840, periplasm 189, extracellular space 181.
The model file names no subsystems; reactions are grouped by the subsystem or pathway that their identifiers have in BiGG, VMH, KEGG or MetaCyc, so a group may be only a fragment of its pathway.

Subsystems (reactions, genes):
- Exchange and demand reactions: 183, 0
- Transport, Inner Membrane: 140, 92
- Cofactor and Prosthetic Group Biosynthesis: 130, 120
- Glycerophospholipid metabolism: 115, 26
- Cell Envelope Biosynthesis: 115, 51
- Transport: 94, 96
- Nucleotide Salvage Pathway: 91, 81
- Transport, Outer Membrane Porin: 82, 4
- Alternate Carbon Metabolism: 81, 99
- Membrane Lipid Metabolism: 51, 35
- Transport, extracellular: 46, 37
- Inorganic Ion Transport and Metabolism: 35, 23
- Arginine and proline metabolism: 30, 34
- Murein Recycling: 22, 11
- Purine and Pyrimidine Biosynthesis: 22, 28
- Methionine Metabolism: 21, 16
- Reactions with no subsystem: 21, 14
- Glycolysis / Gluconeogenesis: 20, 27
- Tyrosine, Tryptophan, and Phenylalanine Metabolism: 19, 21
- Valine, leucine, and isoleucine metabolism: 18, 21
- Histidine metabolism: 17, 21
- Oxidative Phosphorylation: 16, 30
- Threonine and Lysine Metabolism: 13, 19
- Carbohydrates and related molecules: 12, 7
- Folate Metabolism: 12, 11
- Transport, Outer Membrane: 11, 2
- Pentose phosphate pathway: 11, 12
- Pyruvate metabolism: 10, 12
- Glycine and Serine Metabolism: 10, 15
- Membrane Metabolism: 10, 2
- Murein Biosynthesis: 10, 7
- Citric Acid Cycle: 9, 15
- Nitrogen metabolism: 9, 12
- Cysteine Metabolism: 8, 16
- Sulfur metabolism: 8, 3
- Anaplerotic Reactions: 8, 10
- 4 hydroxyphenylacetate catabolism: 7, 6
- Alanine and Aspartate Metabolism: 7, 12
- Aromatic Compound degradation: 7, 5
- Amino acids and related molecules: 7, 5
- PHAs Metabolism: 6, 1
- Aromatic Compounds Degradation, B Ketoadipate pathway: 6, 7
- Lysine metabolism: 6, 7
- Fatty Acid Metabolism: 6, 3
- Central Metabolism: 6, 11
- Glutamate metabolism: 6, 7
- Lipids: 5, 5
- Valine, leucine and isoleucine degradation: 5, 3
- Vitamins and Cofactor Biosynthesis: 4, 5
- Butanoate metabolism: 4, 7
- TCA cycle: 4, 6
- Purine metabolism: 4, 3
- Methylglyoxal Metabolism: 4, 9
- Other Amino Acid Metabolism: 4, 3
- Glycine, serine and threonine metabolism: 4, 5
- Polyprenyl Metabolism: 4, 1
- Glycine, serine, alanine, and threonine metabolism: 4, 3
- Aromatic Acid Breakdown: 3, 3
- Fatty Acid Degradation: 3, 7
- Riboflavin metabolism: 3, 3
- Propanoate metabolism: 3, 7
- Nucleotide Metabolism: 3, 3
- Amino Acid Metabolism: 3, 4
- Glycerolipid metabolism: 3, 5
- Redox Metabolism: 3, 4
- Membrane bioenergetics: 3, 3
- Fatty acid activation: 3, 5
- Energy Metabolism: 3, 4
- Phosphate and sulfur: 3, 1
- Galactose metabolism: 3, 1
- Glyoxylate Metabolism: 3, 4
- Pentose and glucuronate interconversions: 3, 3
- Tyrosine metabolism: 2, 2
- Nucleotides: 2, 3
- Purine synthesis: 2, 1
- Thiamine metabolism: 2, 2
- Coenzymes and prosthetic groups: 2, 2
- Alternate Carbon and Nitrogen source, Amines and Polyamines Metabolism: 2, 2
- Starch and sucrose metabolism: 2, 2
- Secondary transporters: 2, 0
- Folate biosynthesis: 2, 1
- Pyrimidine catabolism: 2, 1
- Glucan Metabolism: 2, 2
- Glyoxylate and dicarboxylate metabolism: 2, 6
- Channel-type facilitator: 2, 6
- Laminarine Metabolism: 2, 2
- Fructose and mannose metabolism: 2, 3
- Sugar Metabolism: 2, 2
- NAD Metabolism: 2, 2
- Biomass and maintenance functions: 2, 3
- Gluconeogenesis: 2, 4
- Cofactor Metabolism: 2, 2
- Xylan Metabolism: 2, 1
- Ubiquinone and other terpenoid-quinone biosynthesis: 1, 1
- Benzoate degradation: 1, 2
- Aminosugars metabolism: 1, 1
- Nucleotides and nucleic acids: 1, 0
- Transport of unknown mechanism: 1, 0
- IMP Biosynthesis: 1, 3
- Ubiquinone Biosynthesis: 1, 1
- Urea cycle/amino group metabolism: 1, 1
- Transport, ABC system: 1, 3
- Putative Transporters: 1, 1
- Pyrimidine metabolism: 1, 1
- UTP/CTP de novo Synthesis: 1, 1
- Phenylacetyl-CoA pathway: 1, 4
- Fatty acid synthesis: 1, 0
- Methane metabolism: 1, 2
- Wood Ljungadhl Pathway: 1, 1
- Respiratory chain: 1, 2
- One carbon pool by folate: 1, 1
- Terpenoid backbone biosynthesis: 1, 1
- Inositol phosphate metabolism: 1, 2
- 1 2 Propanediol Catabolism: 1, 1
- Inositol Metabolism: 1, 2
- Nicotinate and nicotinamide metabolism: 1, 1
- Other: 1, 0
- Glutathione metabolism: 1, 2
- Phenylalanine metabolism: 1, 5
- Respiration: 1, 1
- CoA Biosynthesis: 1, 1
- Vitamin B6 metabolism: 1, 2
- Pyridoxine Metabolism: 1, 1
- ATP-driven transport: 1, 3
- Raffinose Metabolism: 1, 0
- Alternate Carbon source: 1, 0
- Alanine, aspartate and glutamate metabolism: 1, 1
- Oxidoreduction of electron transfer metabolites: 1, 1
- Cofactor and Prosthetic Group Metabolism: 1, 4
- Tryptophan metabolism: 1, 4
- Aminosugar metabolism: 1, 1

Biomass reaction Biomass reaction: 0.000215957 10-Formyltetrahydrofolate + 0.497466 L-Alanine + 0.000215957 S-Adenosyl-L-methionine + 0.286451 L-Arginine + 0.233442 L-Asparagine + 0.233442 L-Aspartate + 52.4155 ATP + 0.00504062 Calcium + 0.00504062 Chloride + 0.000557809 Coenzyme A + 9.68419e-05 Co2+ + 0.129292 CTP + 0.000686609 Cu2+ + 0.0886878 L-Cysteine + 0.0253397 DATP + 0.0261638 DCTP + 0.0261638 DGTP + 0.0253397 DTTP + 0.000215957 Flavin adenine dinucleotide oxidized + 0.00650293 Fe2+ + 0.00756142 Fe3+ + 0.254849 L-Glutamine + 0.254849 L-Glutamate + 0.59329 Glycine + 0.208303 GTP + 47.0666 H2O + 0.0917461 L-Histidine + 0.281354 L-Isoleucine + 0.189029 Potassium + 0.436303 L-Leucine + 0.332324 L-Lysine + 0.148832 L-Methionine + 0.00840103 Magnesium + 0.000215957 5,10-Methylenetetrahydrofolate + 0.000669178 Mn2+ + 9.68419e-05 Menaquinol 8 + 0.00177318 Nicotinamide adenine dinucleotide + 0.000432883 Nicotinamide adenine dinucleotide phosphate + 0.179414 L-Phenylalanine + 0.214074 L-Proline + 0.000215957 Pyridoxal 5'-phosphate + 0.000215957 Riboflavin + 0.208977 L-Serine + 0.004201 Sulfate + 0.000215957 5,6,7,8-Tetrahydrofolate + 0.000215957 Thiamine diphosphate + 0.245675 L-Threonine + 0.0550478 L-Tryptophan + 0.133541 L-Tyrosine + 0.0968419 Undecaprenyl-diphospho-N-acetylmuramoyl-(N-acetylglucosamine)-L-ala-D-glu-meso-2,6-diaminopimeloyl-D-ala-D-ala + 0.139553 UTP + 0.409798 L-Valine + 0.000330231 Zinc => 52.2462 ADP + 52.2462 H+ + 52.242 Phosphate + 0.749462 Diphosphate